Mycolic acid biosynthesis - Paenibacillus elgii
KEGG pathway pelg00074
Organism: Paenibacillus elgii (Prokaryotes > Bacteria > Bacilli > Paenibacillus)
Genes are placed on KEGG's reference pathway by orthology. The organism may not use every step.
Only part of this genome's gene assignments is listed here.
Class: Metabolism > Lipid metabolism

Mycolic acids are alpha-alkyl, beta-hydroxy long-chain fatty acids, which are essential components of the cell walls of mycobacteria and related bacteria such as Nocardia and Rhodococcus. The structures of mycolic acids are composed of a meromycolic chain and an alpha-branch. Functional groups and carbon chain lengths vary depending on the genus, species and strain levels of bacteria. Corynebacteria also synthesize mycolic acids, called corynomycolic acids, which are shorter and less modified than mycobacterial mycolic acids. In mycobacteria, the biosynthetic pathway starts with de novo synthesis and elongation of fatty acids by FAS I and FAS II, respectively. FAS II products undergo further elongation, desaturation and modification to produce meromycolic acids, while carboxylation of very-long-chain acyl-CoA further elongated by FAS I yields carboxyacyl-CoA (alpha-branch). Mycolic beta-ketoester formed by condensation of the activated meromycolic chain and the carboxylated acyl chain, upon reduction, leads to the mature mycolate, TMM (trehalose monomycolate). Mycolyltransferase (Ag85) then catalyzes the transfer of a mycolate from TMM to the cell wall arabinogalactan and to other TMMs to form mAGP and TDM (trehalose dimycolate), respectively.

## Reactions
* Malonyl-CoA + Acyl-carrier protein => Malonyl-[acyl-carrier protein]. Malonyl-CoA + Acyl-carrier protein <=> CoA + Malonyl-[acyl-carrier protein] (R01626, EC 2.3.1.39). Catalysed by [acyl-carrier-protein] S-malonyltransferase: fabD (ACJ7K1_16840), fabD (ACJ7K1_19090).
* Apo-[acyl-carrier protein] => Acyl-carrier protein. CoA + Apo-[acyl-carrier protein] <=> Adenosine 3',5'-bisphosphate + Acyl-carrier protein (R01625, EC 2.7.8.7). Catalysed by holo-[acyl-carrier protein] synthase: acpS (ACJ7K1_07470), acpS (ACJ7K1_29020).
